L-phenylalanine biosynthesis in Martelella endophytica

Class: Amino-acid biosynthesis. Proteins placed by automatic annotation (unreviewed entries).

Sub-pathway: phenylpyruvate from prephenate
Step 1 of 1: prephenate dehydratase (EC 4.2.1.51). Genes: TM49_00065 (A0A0D5LMB1)
  prephenate + H(+) = 3-phenylpyruvate + CO2 + H2O [RHEA:21648]
